L-methionine biosynthesis via de novo pathway in Pasteurella felis

Class: Amino-acid biosynthesis. Proteins placed by automatic annotation (unreviewed entries).

Sub-pathway: L-homoserine from L-aspartate
Step 1 of 3: aspartate kinase (EC 2.7.2.4); homoserine dehydrogenase (EC 1.1.1.3). Genes: B0188_07045 (A0A1T0AYJ5)
  L-aspartate + ATP = 4-phospho-L-aspartate + ADP [RHEA:23776]
  L-homoserine + NAD(+) = L-aspartate 4-semialdehyde + NADH + H(+) [RHEA:15757]
  L-homoserine + NADP(+) = L-aspartate 4-semialdehyde + NADPH + H(+) [RHEA:15761]
Step 2 of 3: aspartate-semialdehyde dehydrogenase (EC 1.2.1.11). Genes: asd (B0188_10825, A0A1T0AUD7)
  L-aspartate 4-semialdehyde + phosphate + NADP(+) = 4-phospho-L-aspartate + NADPH + H(+) [RHEA:24284]

Sub-pathway: L-methionine from L-homocysteine (MetE route)
Step 1 of 1: 5-methyltetrahydropteroyltriglutamate--homocysteine S-methyltransferase (EC 2.1.1.14). Genes: metE (B0188_08870, A0A1T0AWG3)
  5-methyltetrahydropteroyltri-L-glutamate + L-homocysteine = tetrahydropteroyltri-L-glutamate + L-methionine [RHEA:21196]

Sub-pathway: O-acetyl-L-homoserine from L-homoserine
Step 1 of 1: homoserine O-acetyltransferase (EC 2.3.1.31). Genes: metXA (B0188_03275, A0A1T0B743)
  L-homoserine + acetyl-CoA = O-acetyl-L-homoserine + CoA [RHEA:13701]
